XMP biosynthesis via salvage pathway in Desulfobaculum xiamenense

Class: Purine metabolism. Proteins placed by automatic annotation (unreviewed entries).

Other members. Genes: GGQ74_002525 (A0A846QQT1)
